Organism: Cajanus cajan

Inferred computationally, by protein orthology, from the curated rice pathway; names of forms and residue numbers follow that pathway's proteins.

Steps:

Step 1. Expression of ARF3
Outputs: Homologues of ARF15
Compartment: nucleoplasm
Where:
  Homologues of ARF15 = any of C.cajan_24759, C.cajan_47721

Genes (2): C.cajan_24759, C.cajan_47721

Name of the pathway: Lateral root emergence
Plant Reactome R-CCA-9675304; GO: lateral root development (GO:0048527)

Parent pathway: Lateral root development